Organism: Sulfurimonas gotlandica GD1. Proteins placed by automatic annotation (unreviewed entries).

Sub-pathway: GMP from XMP (L-Gln route)
Step 1 of 1: GMP synthase (glutamine-hydrolyzing) (EC 6.3.5.2). Genes: guaA (SMGD1_0802, B6BM93)
  XMP + L-glutamine + ATP + H2O = GMP + L-glutamate + AMP + diphosphate + 2 H(+) [RHEA:11680]

Pathway: GMP biosynthesis (purine metabolism) in Sulfurimonas gotlandica GD1.
